Pathway: Lipoic acid metabolism - Mucispirillum schaedleri
KEGG pathway msch00785
Organism: Mucispirillum schaedleri (Prokaryotes > Bacteria > Deferribacterota > Mucispirillum)
The steps and any description are KEGG's general ones. This genome's genes are matched to them by orthology.
Class: Metabolism > Metabolism of cofactors and vitamins

Reactions:
* Enzyme N6-(dihydrolipoyl)lysine <=> Enzyme N6-(lipoyl)lysine. Enzyme N6-(dihydrolipoyl)lysine + NAD+ <=> Enzyme N6-(lipoyl)lysine + NADH + H+ (R07618, EC 1.8.1.4). Catalysed by dihydrolipoyl dehydrogenase: pdhD (N508_000159).
* Dihydrolipoylprotein <=> Lipoylprotein. Dihydrolipoylprotein + NAD+ <=> Lipoylprotein + NADH + H+ (R03815, EC 1.8.1.4). Catalysed by dihydrolipoyl dehydrogenase: pdhD.

Modules complete in this genome:
* Pyruvate oxidation, pyruvate => acetyl-CoA (M00307)
